Coenzyme metabolism > iron-sulfur cluster assembly machineries > cytosolic CIA system > transfer phase
Ostreococcus lucimarinus, MapMan bin assignment (Mercator4 X4, Ensembl Plants 39)

Identifier: 7.11.3.2
Parent bin: Coenzyme metabolism > iron-sulfur cluster assembly machineries > cytosolic CIA system
Child terms with annotated genes: Coenzyme metabolism > iron-sulfur cluster assembly machineries > cytosolic CIA system > transfer phase > CIA1 component (1); Coenzyme metabolism > iron-sulfur cluster assembly machineries > cytosolic CIA system > transfer phase > CIA2/AE7 component (1); Coenzyme metabolism > iron-sulfur cluster assembly machineries > cytosolic CIA system > transfer phase > MMS19 component (1); Coenzyme metabolism > iron-sulfur cluster assembly machineries > cytosolic CIA system > transfer phase > NAR1 component (1)

Coenzyme metabolism > iron-sulfur cluster assembly machineries > cytosolic CIA system > transfer phase > CIA1 component (1):
- OSTLU_43665 (hypothetical protein)

Coenzyme metabolism > iron-sulfur cluster assembly machineries > cytosolic CIA system > transfer phase > CIA2/AE7 component (1):
OSTLU_8524

Coenzyme metabolism > iron-sulfur cluster assembly machineries > cytosolic CIA system > transfer phase > MMS19 component (1):
OSTLU_94122

Coenzyme metabolism > iron-sulfur cluster assembly machineries > cytosolic CIA system > transfer phase > NAR1 component (1):
OSTLU_33837
